Pathway: Pantothenate and CoA biosynthesis - Mollisia scopiformis
KEGG pathway psco00770
Organism: Mollisia scopiformis (Eukaryotes > Fungi > Ascomycetes > Leotiomycetes)
Genes are placed on KEGG's reference pathway by orthology. The organism may not use every step.
Class: Metabolism > Metabolism of cofactors and vitamins

Pantothenate biosynthesis, 2-oxoisovalerate/spermine => pantothenate (module M00913, complete in this genome):
(1) 3-Methyl-2-oxobutanoic acid => 2-Dehydropantoate. 5,10-Methylenetetrahydrofolate + 3-Methyl-2-oxobutanoic acid + H2O <=> Tetrahydrofolate + 2-Dehydropantoate (R01226, EC 2.1.2.11). Catalysed by 3-methyl-2-oxobutanoate hydroxymethyltransferase: LY89DRAFT_574336.
(2) 2-Dehydropantoate <=> (R)-Pantoate. (R)-Pantoate + NADP+ <=> 2-Dehydropantoate + NADPH + H+ (R02472, EC 1.1.1.169). Catalysed by 2-dehydropantoate 2-reductase: LY89DRAFT_539249, LY89DRAFT_601545, LY89DRAFT_654901, LY89DRAFT_689105, LY89DRAFT_691217.
(3) New starting compound: Spermine => 3-Aminopropanal. Reaction R09076. No gene is listed for this step.
(4) 3-Aminopropanal => beta-Alanine. 3-Aminopropanal + NAD+ + H2O <=> beta-Alanine + NADH + H+ (R00904, EC 1.2.1.3). Catalysed by aldehyde dehydrogenase (NAD+): LY89DRAFT_161533, LY89DRAFT_585609, LY89DRAFT_682744, LY89DRAFT_708059, LY89DRAFT_711660.
(5) (R)-Pantoate + beta-Alanine => Pantothenate. ATP + (R)-Pantoate + beta-Alanine <=> AMP + Diphosphate + Pantothenate (R02473, EC 6.3.2.1). Catalysed by pantoate--beta-alanine ligase: LY89DRAFT_685320.

Coenzyme A biosynthesis, pantothenate => CoA (module M00120, partly present):
(1) Pantothenate => D-4'-Phosphopantothenate. ATP + Pantothenate <=> ADP + D-4'-Phosphopantothenate (R03018, EC 2.7.1.33). Catalysed by type II pantothenate kinase: LY89DRAFT_601574.
(2) D-4'-Phosphopantothenate => (R)-4'-Phosphopantothenoyl-L-cysteine. ATP + D-4'-Phosphopantothenate + L-Cysteine <=> AMP + Diphosphate + (R)-4'-Phosphopantothenoyl-L-cysteine (R04230, EC 6.3.2.51). Catalysed by phosphopantothenate---cysteine ligase (ATP): LY89DRAFT_589644.
(3) (R)-4'-Phosphopantothenoyl-L-cysteine => Pantetheine 4'-phosphate. (R)-4'-Phosphopantothenoyl-L-cysteine <=> Pantetheine 4'-phosphate + CO2 (R03269, EC 4.1.1.36). Catalysed by phosphopantothenoylcysteine decarboxylase: LY89DRAFT_618167.
(4) Pantetheine 4'-phosphate <=> Dephospho-CoA. Reaction R03035. No gene is listed for this step.
(5) Dephospho-CoA => CoA. ATP + Dephospho-CoA <=> ADP + CoA (R00130, EC 2.7.1.24). Catalysed by dephospho-CoA kinase: LY89DRAFT_479919.

Further reactions:
* L-Valine <=> 3-Methyl-2-oxobutanoic acid. L-Valine + 2-Oxoglutarate <=> 3-Methyl-2-oxobutanoic acid + L-Glutamate (R01214, EC 2.6.1.42). Catalysed by branched-chain amino acid aminotransferase: LY89DRAFT_575293, LY89DRAFT_587773, LY89DRAFT_680494, LY89DRAFT_705564.
* CoA + Apo-[acyl-carrier protein] => Acyl-carrier protein + Adenosine 3',5'-bisphosphate. CoA + Apo-[acyl-carrier protein] <=> Adenosine 3',5'-bisphosphate + Acyl-carrier protein (R01625, EC 2.7.8.-). Catalysed by 4'-phosphopantetheinyl transferase: LY89DRAFT_621142.
* Pyruvate => (S)-2-Acetolactate. (S)-2-Acetolactate + CO2 <=> 2 Pyruvate (R00226, EC 2.2.1.6). Catalysed by acetolactate synthase I/II/III large subunit: LY89DRAFT_691588, LY89DRAFT_762187; acetolactate synthase I/III small subunit: LY89DRAFT_653813.
* (S)-2-Acetolactate => (R)-2,3-Dihydroxy-3-methylbutanoate. (R)-2,3-Dihydroxy-3-methylbutanoate + NADP+ <=> (S)-2-Acetolactate + NADPH + H+ (R04439, EC 1.1.1.86). Catalysed by ketol-acid reductoisomerase: LY89DRAFT_673741.
* (R)-2,3-Dihydroxy-3-methylbutanoate => 3-Methyl-2-oxobutanoic acid. (R)-2,3-Dihydroxy-3-methylbutanoate <=> 3-Methyl-2-oxobutanoic acid + H2O (R04441, EC 4.2.1.9). Catalysed by dihydroxy-acid dehydratase: LY89DRAFT_391300, LY89DRAFT_683213.
* 5,6-Dihydrouracil => 3-Ureidopropionate. 5,6-Dihydrouracil + H2O <=> 3-Ureidopropionate (R02269, EC 3.5.2.2). Catalysed by dihydropyrimidinase: LY89DRAFT_607199, LY89DRAFT_690902.
* Pantetheine => Pantetheine 4'-phosphate. ATP + Pantetheine <=> ADP + Pantetheine 4'-phosphate (R02971, EC 2.7.1.33). Catalysed by type II pantothenate kinase: LY89DRAFT_601574.
* N-((R)-Pantothenoyl)-L-cysteine => (R)-4'-Phosphopantothenoyl-L-cysteine. ATP + N-((R)-Pantothenoyl)-L-cysteine <=> ADP + (R)-4'-Phosphopantothenoyl-L-cysteine (R04391, EC 2.7.1.33). Catalysed by type II pantothenate kinase: LY89DRAFT_601574.

Modules complete in this genome:
* Valine/isoleucine biosynthesis, pyruvate => valine / 2-oxobutanoate => isoleucine (M00019)
* Pantothenate biosynthesis, 2-oxoisovalerate/spermine => pantothenate (M00913)
